Guanine degradation in Schizosaccharomyces japonicus yFS275

Class: Purine metabolism. Proteins placed by automatic annotation (unreviewed entries).

Sub-pathway: xanthine from guanine
Step 1 of 1: guanine deaminase (EC 3.5.4.3). Genes: gud1 (SJAG_01997, B6JZF9)
  guanine + H2O + H(+) = xanthine + NH4(+) [RHEA:14665]
